5,6,7,8-tetrahydromethanopterin biosynthesis in Halogeometricum pallidum JCM 14848

Class: Cofactor biosynthesis. Proteins placed by automatic annotation (unreviewed entries).

Member: GTP cyclohydrolase IV (EC 3.5.4.39). Genes: mptA (C474_04920, M0DGU9)
  GTP + H2O = 7,8-dihydroneopterin 2',3'-cyclic phosphate + formate + diphosphate + H(+) [RHEA:25860]
Member: beta-ribofuranosylphenol 5'-phosphate synthase (EC 2.4.2.54). Genes: C474_05895 (M0DBE2)
  5-phospho-alpha-D-ribose 1-diphosphate + 4-hydroxybenzoate + H(+) = 4-(beta-D-ribofuranosyl)phenol 5'-phosphate + CO2 + diphosphate [RHEA:48556]
